Sphingolipid metabolism in Burkholderia multivorans (strain ATCC 17616 / 249)
Subsystem of Path2Models BMID000000142843, a genome-scale metabolic model of Burkholderia multivorans (strain ATCC 17616 / 249). It holds 3 reactions and 2 genes.
The model assigns no subsystems; reactions are grouped by the KEGG pathway of their KEGG reaction, so a group may be only a fragment of its pathway. Arrows are two-way because the pipeline did not curate directions.

reaction | equation | compartment | EC | gene rule | PMID
MNXR56950_i: UDP-glucose:N-acylsphingosine D-glucosyltransferase | H(+) + UDP + beta-D-glucosyl-(1<->1)-ceramide ⇌ N-acylsphingosine + UDP-D-glucose(2-) | intracellular | 2.4.1.80 | BMULJ_01110 | -
MNXR14480_i: D-Glucosyl-N-acylsphingosine glucohydrolase | H2O + beta-D-glucosyl-(1<->1)-ceramide ⇌ N-acylsphingosine + D-glucopyranose | intracellular | 3.2.1.45, 3.2.1.62 | BMULJ_01110 | -
MNXR6417_i: Sulfatide sulfohydrolase | 2 H(+) + D-galactosyl-N-acylsphingosine + sulfate ⇌ galactosylceramide sulfate + H2O | intracellular | 3.1.6.1, 3.1.6.8 | BMULJ_03386 | -

Genes: BMULJ_01110, BMULJ_03386